NAD Metabolism in Myxococcus fulvus HW 1
Subsystem of EMBL GEMs Myxococcus fulvus HW 1, a genome-scale metabolic model of Myxococcus fulvus HW 1. It holds 4 reactions and 2 genes.
The model file names no subsystems; reactions are grouped by the subsystem or pathway that their identifiers have in BiGG, VMH, KEGG or MetaCyc, so a group may be only a fragment of its pathway.

1. Nicotinamide ribonucleotide phosphohydrolase, EC 3.1.3.5
   H2O + NMN → Phosphate + N Ribosylnicotinamide C11H15N2O5  (cytosol)
   Genes: WP_013941881.1 or WP_043710767.1

2. Purine nucleoside phosphorylase, EC 2.4.2.1
   Phosphate + N Ribosylnicotinamide C11H15N2O5 ⇌ H+ + Nicotinamide + Alpha-D-Ribose 1-phosphate  (cytosol)

3. Nicotinate D-ribonucleotide synthase (ATP), EC 2.7.1.173
   ATP + Nicotinate D-ribonucleoside → ADP + H+ + Nicotinate D-ribonucleotide  (cytosol)
   Genes: WP_043710767.1

4. 5'-nucleotidase, EC 3.1.3.5
   H2O + Nicotinate D-ribonucleotide → Phosphate + Nicotinate D-ribonucleoside  (cytosol)
   Genes: WP_013941881.1

Genes: WP_043710767.1, WP_013941881.1